Reactions with no subsystem in Vreelandella stevensii (part 3 of 3)
Subsystem of Halomonas_stevensii_CORRECTED (javiersolerasanchez/TFG_MicrobialCommunity), a genome-scale metabolic model of Vreelandella stevensii. It holds 456 reactions and 240 genes.

- H+ + Malonyl-acyl-carrierprotein- + 9-methyl-decanoyl-ACP => CO2 + ACP + 11-methyl-3-oxo-dodecanoyl-ACP in the cytosol_0. 9-methyl-decanoyl-ACP:malonyl-[acyl-carrier-protein] C-acyltransferase (decarboxylating) (EC 2.3.1.0), encoded by fig|1177117.3.peg.1075 and (fig|1177117.3.peg.2870 or fig|1177117.3.peg.287).
- NADPH + H+ + 11-methyl-3-oxo-dodecanoyl-ACP <=> NADP + 11-methyl-3-hydroxy-dodecanoyl-ACP in the cytosol_0. 11-methyl-3-oxo-dodecanoyl-ACP:NADP+ oxidoreductase (EC 1.1.1.0), encoded by fig|1177117.3.peg.1549 or fig|1177117.3.peg.1053 or fig|1177117.3.peg.451 or fig|1177117.3.peg.285.
- 11-methyl-3-hydroxy-dodecanoyl-ACP => H2O + 11-methyl-trans-dodec-2-enoyl-ACP in the cytosol_0. 11-methyl-3-hydroxy-dodecanoyl-ACP hydro-lyase (EC 4.2.1.0), no gene assigned.
- NADPH + H+ + 11-methyl-trans-dodec-2-enoyl-ACP => NADP + 11-methyl-dodecanoyl-ACP in the cytosol_0. 11-methyl-trans-dodec-2-enoyl-ACP:NADP+ oxidoreductase (A-specific) (EC 1.3.1.0), no gene assigned.
- H+ + Malonyl-acyl-carrierprotein- + 11-methyl-dodecanoyl-ACP => CO2 + ACP + 13-methyl-3-oxo-tetra-decanoyl-ACP in the cytosol_0. 11-methyl-dodecanoyl-ACP:malonyl-[acyl-carrier-protein] C-acyltransferase (decarboxylating) (EC 2.3.1.0), encoded by fig|1177117.3.peg.1075 and (fig|1177117.3.peg.2870 or fig|1177117.3.peg.287).
- NADPH + H+ + 13-methyl-3-oxo-tetra-decanoyl-ACP <=> NADP + 13-methyl-3-hydroxy-tetra-decanoyl-ACP in the cytosol_0. 13-methyl-3-oxo-tetra-decanoyl-ACP:NADP+ oxidoreductase (EC 1.1.1.0), encoded by fig|1177117.3.peg.1549 or fig|1177117.3.peg.1053 or fig|1177117.3.peg.451 or fig|1177117.3.peg.285.
- 13-methyl-3-hydroxy-tetra-decanoyl-ACP => H2O + 13-methyl-trans-tetra-dec-2-enoyl-ACP in the cytosol_0. 13-methyl-3-hydroxy-tetra-decanoyl-ACP hydro-lyase (EC 4.2.1.0), no gene assigned.
- NADPH + H+ + 13-methyl-trans-tetra-dec-2-enoyl-ACP => NADP + 13-methyl-tetra-decanoyl-ACP in the cytosol_0. 13-methyl-trans-tetra-dec-2-enoyl-ACP:NADP+ oxidoreductase (A-specific) (EC 1.3.1.0), no gene assigned.
- H+ + Malonyl-acyl-carrierprotein- + 13-methyl-tetra-decanoyl-ACP => CO2 + ACP + 15-methyl-3-oxo-hexa-decanoyl-ACP in the cytosol_0. 13-methyl-tetra-decanoyl-ACP:malonyl-[acyl-carrier-protein] C-acyltransferase (decarboxylating) (EC 2.3.1.0), encoded by fig|1177117.3.peg.1075 and (fig|1177117.3.peg.2870 or fig|1177117.3.peg.287).
- NADPH + H+ + 15-methyl-3-oxo-hexa-decanoyl-ACP <=> NADP + 15-methyl-3-hydroxy-hexa-decanoyl-ACP in the cytosol_0. 15-methyl-3-oxo-hexa-decanoyl-ACP:NADP+ oxidoreductase (EC 1.1.1.0), encoded by fig|1177117.3.peg.1549 or fig|1177117.3.peg.1053 or fig|1177117.3.peg.451 or fig|1177117.3.peg.285.
- 15-methyl-3-hydroxy-hexa-decanoyl-ACP => H2O + 15-methyl-trans-hexa-dec-2-enoyl-ACP in the cytosol_0. 15-methyl-3-hydroxy-hexa-decanoyl-ACP hydro-lyase (EC 4.2.1.0), no gene assigned.
- NADPH + H+ + 15-methyl-trans-hexa-dec-2-enoyl-ACP => NADP + 15-methyl-hexa-decanoyl-ACP in the cytosol_0. 15-methyl-trans-hexa-dec-2-enoyl-ACP:NADP+ oxidoreductase (A-specific) (EC 1.3.1.0), no gene assigned.
- Octadecenoyl-ACP + 1-octadec-11-enoyl-sn-glycerol 3-phosphate => ACP + 1,2-dioctadec-11-enoyl-sn-glycerol 3-phosphate in the cytosol_0. 1-octadec-7-enoyl-sn-glycerol 3-phosphate O-acyltransferase (n-C18:1) (EC 2.3.1.51), encoded by fig|1177117.3.peg.2759 or fig|1177117.3.peg.2502.
- CTP + 1,2-dioctadec-11-enoyl-sn-glycerol 3-phosphate <=> PPi + CDP-1,2-dioctadec-11-enoylglycerol in the cytosol_0. CDP-diacylglycerol synthetase (n-C18:1) (EC 2.7.7.41), encoded by fig|1177117.3.peg.1784.
- L-Serine + CDP-1,2-dioctadec-11-enoylglycerol => CMP + H+ + phosphatidylserine dioctadec-11-enoyl in the cytosol_0. Phosphatidylserine syntase (n-C18:1) (EC 2.7.8.8), encoded by fig|1177117.3.peg.2820.
- 2 H+ + phosphatidylserine dioctadec-11-enoyl => CO2 + phosphatidylethanolamine dioctadec-11-enoyl in the cytosol_0. Phosphatidylserine decarboxylase (n-C18:1) (EC 4.1.1.65), encoded by fig|1177117.3.peg.169.
- ATP + 1,2-Diacyl-sn-glycerol dioctadec-11-enoyl <=> ADP + 1,2-dioctadec-11-enoyl-sn-glycerol 3-phosphate in the cytosol_0. diacylglycerol kinase (n-C18:1) (EC 2.7.1.107), encoded by fig|1177117.3.peg.2873.
- NADPH + H+ + 14-methyl-3-oxo-pentadecanoyl-ACP <=> NADP + 14-methyl-3-hydroxy-pentadecanoyl-ACP in the cytosol_0. 14-methyl-3-oxo-pentadecanoyl-ACP:NADP+ oxidoreductase (EC 1.1.1.0), encoded by fig|1177117.3.peg.1549 or fig|1177117.3.peg.1053 or fig|1177117.3.peg.451 or fig|1177117.3.peg.285.
- FAD + Choline <=> Betaine aldehyde + FADH2 in the cytosol_0. Reaction Added from: gene association: original name:choline dehydrogenase (FAD-dependent) added from:Halomonas_stevensii_SEED_model (EC 1.1.99.1), no gene assigned.
- H2O + Pyrroloquinoline-quinone + Betaine aldehyde => H+ + BET + PQQH2 in the cytosol_0. Reaction Added from: gene association: original name:Choline 1-oxidoreductase added from:Halomonas_stevensii_SEED_model (EC 1.1.99.1), no gene assigned.
- H2O + FAD + Betaine aldehyde => H+ + BET + FADH2 in the cytosol_0. Reaction Added from: gene association: original name:Choline:(acceptor) 1-oxidoreductase added from:Halomonas_stevensii_SEED_model (EC 1.1.99.1), no gene assigned.
- H2O + ATP + Cbl <=> Phosphate + PPi + Calomide in the cytosol_0. Reaction Added from: gene association: original name:cob(I)alamin adenosyltransferase added from:Halomonas_stevensii_SEED_model (EC 2.5.1.17), no gene assigned.
- H2O + AIR => 2 Formate + 5 H+ + 4-Amino-5-phosphomethyl-2-methylpyrimidine in the cytosol_0. Reaction Added from: gene association: original name:4-amino-2-methyl-5-phosphomethylpyrimidine synthetase added from:Halomonas_stevensii_SEED_model, no gene assigned.
- NADH + H+ + (2E)-Decenoyl-CoA => NAD + Decanoyl-CoA in the cytosol_0. acyl-CoA dehydrogenase (decanoyl-CoA), encoded by fig|1177117.3.peg.420.
- H2O + O2 + D-Alanine => NH3 + Pyruvate + H2O2 in the cytosol_0. Reaction Added from: gene association: original name:D-alanine:oxygen oxidoreductase (deaminating) added from:Halomonas_stevensii_SEED_model (EC 1.4.3.19, 1.4.3.3), no gene assigned.
- H2O + Adenosine 3-5-bisphosphate => Phosphate + AMP + H+ in the cytosol_0. Adenosine 3',5'-bisphosphate 3'(2')-phosphohydrolase (EC 3.1.3.7), encoded by fig|1177117.3.peg.112.
- ATP + NH3 + Undecaprenyl-diphospho-N-acetylmuramoyl--N-acetylglucosamine-L-ala-D-glu-meso-2-6-diaminopimeloyl-D-ala-D-ala => ADP + Phosphate + H+ + Undecaprenyl-diphospho-N-acetylmuramoyl-(N-acetylglucosamine)-L-alanyl-D-glutaminyl-meso-2,6-diaminopimeloyl-D-alanyl-D-alanine in the cytosol_0. Undecaprenyl-diphospho-N-acetylmuramoyl-(N-acetylglucosamine)- (EC 6.3.1.2), encoded by fig|1177117.3.peg.2600.
- H+ + Malonyl-acyl-carrierprotein- + 6-methyl-heptanoyl-ACP => CO2 + ACP + 8-methyl-3-oxo-nonanoyl-ACP in the cytosol_0. 6-methyl-heptanoyl-ACP:malonyl-[acyl-carrier-protein] C-acyltransferase (decarboxylating) (EC 2.3.1.0), encoded by fig|1177117.3.peg.1075 and (fig|1177117.3.peg.2870 or fig|1177117.3.peg.287).
- NADPH + H+ + 8-methyl-3-oxo-nonanoyl-ACP <=> NADP + 8-methyl-3-hydroxy-nonanoyl-ACP in the cytosol_0. 8-methyl-3-oxo-nonanoyl-ACP:NADP+ oxidoreductase (EC 1.1.1.0), encoded by fig|1177117.3.peg.1549 or fig|1177117.3.peg.1053 or fig|1177117.3.peg.451 or fig|1177117.3.peg.285.
- 5-10-Methylenetetrahydrofolate + dUMP + FMNH2 <=> FMN + Tetrahydrofolate + dTMP in the cytosol_0. Reaction Added from: gene association: original name:TMDSf added from:Halomonas_stevensii_SEED_model (EC 2.1.1.45), no gene assigned.
- NAD + Tetrahydrofolate => NADH + 3 H+ + Folate in the cytosol_0. Reaction Added from: gene association: original name:5,6,7,8-Tetrahydrofolate:NAD+ oxidoreductase added from:Halomonas_stevensii_SEED_model (EC 1.5.1.3), no gene assigned.
- NADP + Tetrahydrofolate => NADPH + 3 H+ + Folate in the cytosol_0. Reaction Added from: gene association: original name:5,6,7,8-Tetrahydrofolate:NADP+ oxidoreductase added from:Halomonas_stevensii_SEED_model (EC 1.5.1.3), no gene assigned.
- O2 + 4 H+ + 4 Cytochrome c2+ <=> 2 H2O + 4 Cytochrome c3+ in the cytosol_0. Ferrocytochrome-c:oxygen oxidoreductase (EC 1.7.2.1, 1.9.3.1), encoded by fig|1177117.3.peg.2954.
- H2O2 + 2 H+ + 2 Cytochrome c2+ <=> 2 H2O + 2 Cytochrome c3+ in the cytosol_0. Reaction Added from: gene association: original name:Ferrocytochrome-c:hydrogen-peroxide oxidoreductase added from:Halomonas_stevensii_SEED_model (EC 1.11.1.5), no gene assigned.
- ALCTT <=> 2-Oxo-3-hydroxyisovalerate in the cytosol_0. 2-Acetolactate methylmutase (EC 5.4.99.3), encoded by fig|1177117.3.peg.2819.
- ATP + H2CO3 + AIR => ADP + Phosphate + H+ + 5'-Phosphoribosyl-4-carboxy-5-aminoimidazole in the cytosol_0. NCAIR synthetase and NCAIR mutase, encoded by fig|1177117.3.peg.3290 and fig|1177117.3.peg.3291.
- => RNA transcription in the cytosol_0. RNA transcription, encoded by (fig|1177117.3.peg.3080) and (fig|1177117.3.peg.3087) and (fig|1177117.3.peg.2365) and () and (fig|1177117.3.peg.2562) and () and (fig|1177117.3.peg.1237) and (fig|1177117.3.peg.2765) and (fig|1177117.3.peg.2531) and (fig|1177117.3.peg.322) and (fig|1177117.3.peg.2530) and (fig|1177117.3.peg.2319) and (fig|1177117.3.peg.2696).
- NAD + TTP <=> NADP + dTDP in the cytosol_0. NAD kinase (dTTP) (EC 2.7.1.23), encoded by fig|1177117.3.peg.997.
- 5-10-Methylenetetrahydrofolate + FADH2 <=> FAD + 5-Methyltetrahydrofolate in the cytosol_0. Reaction Added from: gene association: original name:5-Methyltetrahyfrofolate:(acceptor) oxidoreductase added from:Halomonas_stevensii_SEED_model (EC 1.5.1.20, 1.7.99.5), no gene assigned.
- H2O + gly-pro-L => Glycine + H+ + L-Proline in the cytosol_0. aminopeptidase, encoded by fig|1177117.3.peg.2852.
- NADPH + Putrescine + L-Aspartate4-semialdehyde => H2O + NADP + H+ + 2-Carboxyspermidine_C8H19N3O2 in the cytosol_0. C4H14N2 + C4H7NO3 +C21H27N7O17P3 + H  .-. C8H19N3O2 + H2O + C21H26N7O17P3, no gene assigned.
- H+ + 2-Carboxyspermidine_C8H19N3O2 => CO2 + Spermidine in the cytosol_0. C8H19N3O2   .-. C7H22N3 + CO2, no gene assigned.
- Acetyl-CoA + Spermidine => CoA + H+ + N8-Acetylspermidine in the cytosol_0. Spermidine acetyltransferase (N8) (EC 2.3.1.57), encoded by fig|1177117.3.peg.1479.
- H2O + S-Ribosylhomocysteine <=> D-Ribose + Homocysteine in the cytosol_0. Reaction Added from: gene association: original name:S-(5-deoxy-D-ribos-5-yl)-L-homocysteine homocysteine-lyase added from:Halomonas_stevensii_SEED_model (EC 4.4.1.21), no gene assigned.
- NADP + H+ + Reducedferredoxin <=> NADPH + Oxidizedferredoxin in the cytosol_0. Ferredoxin:NADP+ oxidoreductase (EC 1.18.1.2), encoded by fig|1177117.3.peg.2170.
- dATP + GMP <=> GDP + dADP in the cytosol_0. guanylate kinase (GMP:dATP), encoded by fig|1177117.3.peg.2258.
- S + Dethiobiotin => 2 H+ + BIOT in the cytosol_0. Reaction Added from: gene association: original name:biotin synthase added from:Halomonas_stevensii_SEED_model, no gene assigned.
- NADP + Protein dithiol <=> NADPH + H+ + Protein disulfide in the cytosol_0. NADPH:protein-disulfide oxidoreductase (EC 1.8.1.8), encoded by fig|1177117.3.peg.465.
- H2O + DKDI => H+ + DKH in the cytosol_0. rxn03931 (EC 3.7.1.-), encoded by fig|1177117.3.peg.2008.
- ATP + DKH <=> ADP + DKHP in the cytosol_0. ATP:5-dehydro-2-deoxy-D-gluconate 6-phosphotransferase, encoded by fig|1177117.3.peg.2019 and fig|1177117.3.peg.2009.
- NADH + H+ + 2-C-methyl-D-erythritol2-4-cyclodiphosphate => H2O + NAD + 1-Hydroxy-2-methyl-2-butenyl 4-diphosphate in the cytosol_0. MECDPDH, encoded by fig|1177117.3.peg.1663.
- D-glucose-6-phosphate <=> D-fructose-6-phosphate in the cytosol_0. D-Glucose-6-phosphate ketol-isomerase (EC 5.3.1.9), encoded by fig|1177117.3.peg.147 or fig|1177117.3.peg.110 or fig|1177117.3.peg.979.
- PPi + D-fructose-6-phosphate <=> Phosphate + H+ + D-fructose-1,6-bisphosphate in the cytosol_0. Reaction Added from: gene association: original name:Pyrophosphate:D-fructose-6-phosphate 1-phosphotransferase added from:Halomonas_stevensii_SEED_model (EC 2.7.1.90), no gene assigned.
- 10 NADPH [cytosol_0] + 15 H+ [cytosol_0] + 5 Malonyl-acyl-carrierprotein- [cytosol_0] + Iso-C6:0 ACP [cytosol] => 5 H2O [cytosol_0] + 10 NADP [cytosol_0] + 5 CO2 [cytosol_0] + 5 ACP [cytosol_0] + Iso-C16:0 ACP [cytosol]. Reaction Added from: gene association: original name:b-ketoacyl synthetase (Iso-C16:0) added from:Halomonas_stevensii_SEED_model (EC 2.3.1.41), no gene assigned.
- 10 NADPH [cytosol_0] + 15 H+ [cytosol_0] + 5 Malonyl-acyl-carrierprotein- [cytosol_0] + Iso-C7:0 ACP [cytosol] => 5 H2O [cytosol_0] + 10 NADP [cytosol_0] + 5 CO2 [cytosol_0] + 5 ACP [cytosol_0] + Iso-C17:0 ACP [cytosol]. Reaction Added from: gene association: original name:b-ketoacyl synthetase (Iso-C17:0) added from:Halomonas_stevensii_SEED_model (EC 2.3.1.41), no gene assigned.
- 12 NADPH [cytosol_0] + 18 H+ [cytosol_0] + 6 Malonyl-acyl-carrierprotein- [cytosol_0] + Fatty Acid (n-C5:0 ACP) [cytosol] => 6 H2O [cytosol_0] + 12 NADP [cytosol_0] + 6 CO2 [cytosol_0] + 6 ACP [cytosol_0] + heptadecanoyl-ACP (n-C17:0ACP) [cytosol]. Reaction Added from: gene association: original name:b-ketoacyl synthetase (C17:0) added from:Halomonas_stevensii_SEED_model (EC 2.3.1.41), no gene assigned.
- ATP + D-Glucose <=> ADP + beta-D-Glucose 6-phosphate in the cytosol_0. Reaction Added from: gene association: original name:Glucokinase added from:Halomonas_stevensii_SEED_model, no gene assigned.
- 8 NADPH [cytosol_0] + 12 H+ [cytosol_0] + 4 Malonyl-acyl-carrierprotein- [cytosol_0] + Iso-C7:0 ACP [cytosol] => 4 H2O [cytosol_0] + 8 NADP [cytosol_0] + 4 CO2 [cytosol_0] + 4 ACP [cytosol_0] + iso-C15:0 ACP [cytosol]. Reaction Added from: gene association: original name:b-ketoacyl synthetase (Iso-C15:0) added from:Halomonas_stevensii_SEED_model (EC 2.3.1.41), no gene assigned.
- 10 NADPH [cytosol_0] + 15 H+ [cytosol_0] + 5 Malonyl-acyl-carrierprotein- [cytosol_0] + Fatty Acid (n-C5:0 ACP) [cytosol] => 5 H2O [cytosol_0] + 10 NADP [cytosol_0] + 5 CO2 [cytosol_0] + 5 ACP [cytosol_0] + pentadecanoyl-ACP (n-C15:0ACP) [cytosol]. Reaction Added from: gene association: original name:b-ketoacyl synthetase (C15:0) added from:Halomonas_stevensii_SEED_model (EC 2.3.1.41), no gene assigned.
- 6 NADPH [cytosol_0] + 9 H+ [cytosol_0] + 3 Malonyl-acyl-carrierprotein- [cytosol_0] + Iso-C7:0 ACP [cytosol] => 3 H2O [cytosol_0] + 6 NADP [cytosol_0] + 3 CO2 [cytosol_0] + 3 ACP [cytosol_0] + Iso-C13:0 ACP [cytosol]. Reaction Added from: gene association: original name:b-ketoacyl synthetase (Iso-C13:0) added from:Halomonas_stevensii_SEED_model (EC 2.3.1.41), no gene assigned.
- 8 NADPH [cytosol_0] + 12 H+ [cytosol_0] + 4 Malonyl-acyl-carrierprotein- [cytosol_0] + Iso-C6:0 ACP [cytosol] => 4 H2O [cytosol_0] + 8 NADP [cytosol_0] + 4 CO2 [cytosol_0] + 4 ACP [cytosol_0] + Iso-C14:0 ACP [cytosol]. Reaction Added from: gene association: original name:b-ketoacyl synthetase (Iso-C14:0) added from:Halomonas_stevensii_SEED_model (EC 2.3.1.41), no gene assigned.
- FADH2 + Ubiquinone-8 => FAD + Ubiquinol-8 in the cytosol_0. succinate dehyrdogenase, encoded by (fig|1177117.3.peg.1930 or fig|1177117.3.peg.1275) and (fig|1177117.3.peg.1276 or fig|1177117.3.peg.1931).
- NADH + H+ + (2E)-Octenoyl-CoA => NAD + Octanoyl-CoA in the cytosol_0. acyl-CoA dehydrogenase (octanoyl-CoA), encoded by fig|1177117.3.peg.420.
- NAD + Isovaleryl-CoA => NADH + H+ + Dimethylacryloyl-CoA in the cytosol_0. Reaction Added from: gene association: original name:acyl-CoA dehydrogenase (isovaleryl-CoA) added from:Halomonas_stevensii_SEED_model (EC 1.3.99.10), no gene assigned.
- H2O + NAD + Aminoacetaldehyde => NADH + Glycine + 2 H+ in the cytosol_0. aldehyde dehydrogenase (aminoacetaldehyde, NAD), encoded by fig|1177117.3.peg.2246 or fig|1177117.3.peg.3057 or fig|1177117.3.peg.3002 or fig|1177117.3.peg.1965.
- O2 + 2 Isobutyryl-CoA => 2 H2O + 2 Methacrylyl-CoA in the cytosol_0. 2-Methylpropanoyl-CoA:oxygen 2,3-oxidoreductase (EC 1.3.99.2), encoded by fig|1177117.3.peg.354 or fig|1177117.3.peg.656.
- NAD + Dihydrolipoamide <=> NADH + H+ + Lipoamide in the cytosol_0. Dihydrolipoamide:NAD+ oxidoreductase (EC 1.8.1.4), encoded by fig|1177117.3.peg.1272.
- 2-Oxoglutarate + H+ + Lipoamide => CO2 + S-Succinyldihydrolipoamide in the cytosol_0. Reaction Added from: gene association: original name:2-oxoglutarate:[dihydrolipoyllysine-residue added from:Halomonas_stevensii_SEED_model (EC 1.2.4.2), no gene assigned.
- NADH + H+ + (2E)-Dodecenoyl-CoA => NAD + Lauroyl-CoA in the cytosol_0. acyl-CoA dehydrogenase (dodecanoyl-CoA), encoded by fig|1177117.3.peg.420.
- H2O + ATP + GTP + Sulfate <=> Phosphate + PPi + GDP + APS in the cytosol_0. Sulfate adenyltransferase, encoded by fig|1177117.3.peg.136 and fig|1177117.3.peg.137.
- 0.5 O2 + Precorrin 3A <=> Precorrin 3B in the cytosol_0. Precorrin 3A + Oxygen <=> Precorrin 3B, encoded by fig|1177117.3.peg.919.
- H2O + 2 NAD + L-Histidinol => 2 NADH + 3 H+ + L-Histidine in the cytosol_0. Reaction Added from: gene association: original name:L-Histidinol:NAD+ oxidoreductase added from:Halomonas_stevensii_SEED_model (EC 1.1.1.23), no gene assigned.
- L-Lactate + Ubiquinone-8 => Pyruvate + Ubiquinol-8 in the cytosol_0. L-Lactate dehydrogenase (ubiquinone) (EC 1.1.2.3), encoded by fig|1177117.3.peg.2437.
- H+ + Tartrate => CO2 + Glycerate in the cytosol_0. (R,R)-Tartrate carboxy-lyase (EC 4.1.1.73), encoded by fig|1177117.3.peg.3305 and fig|1177117.3.peg.3305.
- NAD + 2 GSH <=> NADH + H+ + Oxidized glutathione in the cytosol_0. Reaction Added from: gene association: original name:glutathione:NAD+ oxidoreductase added from:Halomonas_stevensii_SEED_model (EC 1.8.1.7), no gene assigned.
- 2-C-methyl-D-erythritol2-4-cyclodiphosphate + Protein dithiol => H2O + 1-Hydroxy-2-methyl-2-butenyl 4-diphosphate + Protein disulfide in the cytosol_0. Reaction Added from: gene association: original name:(E)-4-hydroxy-3-methylbut-2-en-1-yl-diphosphate:protein-disulfide added from:Halomonas_stevensii_SEED_model (EC 1.17.4.3), no gene assigned.
- NADH + L-Glutamyl 5-phosphate => NAD + Phosphate + L-Glutamate5-semialdehyde in the cytosol_0. Reaction Added from: gene association: original name:glutamate-5-semialdehyde dehydrogenase added from:Halomonas_stevensii_SEED_model, no gene assigned.
- H2O + NADP + L-Glutamate5-semialdehyde => NADPH + L-Glutamate + 2 H+ in the cytosol_0. D1-pyrroline-5-carboxylate dehydrogenase, mitochondrial, no gene assigned.
- NAD + (S,S)-2,3-Butanediol <=> NADH + H+ + (S)-Acetoin in the cytosol_0. (S,S)-Butane-2,3-diol:NAD+ oxidoreductase, encoded by fig|1177117.3.peg.871.
- => Protein biosynthesis in the cytosol_0. Protein biosynthesis, encoded by (fig|1177117.3.peg.2778) and (fig|1177117.3.peg.2553) and (fig|1177117.3.peg.2554) and (fig|1177117.3.peg.2549) and (fig|1177117.3.peg.2539) and (fig|1177117.3.peg.3326) and (fig|1177117.3.peg.672 or fig|1177117.3.peg.361) and (fig|1177117.3.peg.2551) and (fig|1177117.3.peg.2541) and (fig|1177117.3.peg.2540) and () and (fig|1177117.3.peg.2906) and (fig|1177117.3.peg.360 or fig|1177117.3.peg.692) and (fig|1177117.3.peg.2802) and (fig|1177117.3.peg.687) and (fig|1177117.3.peg.2634) and (fig|1177117.3.peg.2533) and (fig|1177117.3.peg.2545) and (fig|1177117.3.peg.817) and (fig|1177117.3.peg.1789) and (fig|1177117.3.peg.3085) and () and (fig|1177117.3.peg.688) and (fig|1177117.3.peg.127 or fig|1177117.3.peg.199 or fig|1177117.3.peg.1038) and (fig|1177117.3.peg.984 or fig|1177117.3.peg.2724) and () and (fig|1177117.3.peg.2556) and (fig|1177117.3.peg.1679) and (fig|1177117.3.peg.557) and (fig|1177117.3.peg.234) and (fig|1177117.3.peg.2542) and (fig|1177117.3.peg.2366) and (fig|1177117.3.peg.235) and (fig|1177117.3.peg.2528) and (fig|1177117.3.peg.1808) and (fig|1177117.3.peg.690) and (fig|1177117.3.peg.689) and (fig|1177117.3.peg.282) and (fig|1177117.3.peg.1112) and (fig|1177117.3.peg.2559) and (fig|1177117.3.peg.2538) and () and (fig|1177117.3.peg.2374) and (fig|1177117.3.peg.3325) and (fig|1177117.3.peg.2546) and (fig|1177117.3.peg.2547) and (fig|1177117.3.peg.2795) and (fig|1177117.3.peg.2532) and (fig|1177117.3.peg.490) and (fig|1177117.3.peg.2543) and (fig|1177117.3.peg.2548) and (fig|1177117.3.peg.2552) and (fig|1177117.3.peg.198) and (fig|1177117.3.peg.2555) and (fig|1177117.3.peg.1664) and (fig|1177117.3.peg.1580) and (fig|1177117.3.peg.1282) and (fig|1177117.3.peg.1748) and (fig|1177117.3.peg.200) and (fig|1177117.3.peg.2527) and (fig|1177117.3.peg.2550) and (fig|1177117.3.peg.2700) and (fig|1177117.3.peg.2537) and (fig|1177117.3.peg.2544) and (fig|1177117.3.peg.2792) and (fig|1177117.3.peg.2373) and (fig|1177117.3.peg.2561) and (fig|1177117.3.peg.3328) and (fig|1177117.3.peg.2529) and (fig|1177117.3.peg.2904) and (fig|1177117.3.peg.2536) and (fig|1177117.3.peg.2767) and (fig|1177117.3.peg.2558) and (fig|1177117.3.peg.1807) and (fig|1177117.3.peg.2763) and (fig|1177117.3.peg.2563) and (fig|1177117.3.peg.2635).
- H2O + 5-Hydroxyisourate => CO2 + (R)-Allantoin in the cytosol_0. rxn04132, no gene assigned.
- H+ + Malonyl-acyl-carrierprotein- + 10-methyl-undecanoyl-ACP => CO2 + ACP + 12-methyl-3-oxo-tridecanoyl-ACP in the cytosol_0. 10-methyl-undecanoyl-ACP:malonyl-[acyl-carrier-protein] C-acyltransferase (decarboxylating) (EC 2.3.1.0), encoded by fig|1177117.3.peg.1075 and (fig|1177117.3.peg.2870 or fig|1177117.3.peg.287).
- NADPH + H+ + 12-methyl-3-oxo-tridecanoyl-ACP <=> NADP + 12-methyl-3-hydroxy-tridecanoyl-ACP in the cytosol_0. 12-methyl-3-oxo-tridecanoyl-ACP:NADP+ oxidoreductase (EC 1.1.1.0), encoded by fig|1177117.3.peg.1549 or fig|1177117.3.peg.1053 or fig|1177117.3.peg.451 or fig|1177117.3.peg.285.
- NAD + 4-(Phosphonooxy)-threonine => NADH + CO2 + 3-Amino-2-oxopropyl phosphate in the cytosol_0. Reaction Added from: gene association: original name:4-(phosphonooxy)threonine:NAD oxidoreductase added from:Halomonas_stevensii_SEED_model (EC 1.1.1.262), no gene assigned.
- O2 + 2-Octaprenyl-6-methoxyphenol => H2O + 2-Octaprenyl-6-methoxy-1,4-benzoquinone in the cytosol_0. 2-octaprenyl-6-methoxyphenol hydroxylase, encoded by fig|1177117.3.peg.2391.
- => DNA replication in the cytosol_0. DNA replication, encoded by (fig|1177117.3.peg.495) and (fig|1177117.3.peg.2370) and (fig|1177117.3.peg.3086) and () and () and (fig|1177117.3.peg.819) and (fig|1177117.3.peg.1774) and (fig|1177117.3.peg.1562) and (fig|1177117.3.peg.2500) and (fig|1177117.3.peg.2915) and () and (fig|1177117.3.peg.291) and (fig|1177117.3.peg.2914) and (fig|1177117.3.peg.148) and (fig|1177117.3.peg.837) and (fig|1177117.3.peg.767 or fig|1177117.3.peg.2367) and (fig|1177117.3.peg.1087) and (fig|1177117.3.peg.2228) and (fig|1177117.3.peg.2368) and (fig|1177117.3.peg.2905) and () and (fig|1177117.3.peg.1560 or fig|1177117.3.peg.2422) and (fig|1177117.3.peg.149).
- 4a-Hydroxytetrahydrobiopterin <=> H2O + Dihydrobiopterin in the cytosol_0. 4a-hydroxytetrahydrobiopterin hydro-lyase (EC 4.2.1.96), encoded by fig|1177117.3.peg.775.
- AMP + H+ + Triphosphate <=> ADP + PPi in the cytosol_0. adenylate kinase (Inorganic triphosphate), encoded by fig|1177117.3.peg.2932.
- H+ + hexadecanoyl-acp + Malonyl-acyl-carrierprotein- => CO2 + ACP + 3-Oxooctodecanoyl-ACP in the cytosol_0. 3-Oxooctodecanoyl-ACP:malonyl-[acyl-carrier-protein] C-acyltransferase (decarboxylating) (EC 2.3.1.0), encoded by fig|1177117.3.peg.1075 and (fig|1177117.3.peg.2870 or fig|1177117.3.peg.287).
- NADPH + H+ + 3-Oxooctodecanoyl-ACP <=> NADP + 3-Hydroxyoctodecanoyl-ACP in the cytosol_0. 3-Hydroxyoctodecanoyl-ACP:NADP+ oxidoreductase (EC 1.1.1.0), encoded by fig|1177117.3.peg.1549 or fig|1177117.3.peg.1053 or fig|1177117.3.peg.451 or fig|1177117.3.peg.285.
- H2O + AIR <=> 0.5 O2 + Phosphate + 2 H+ + Glycolaldehyde + Toxopyrimidine in the cytosol_0. Reaction Added from: gene association: original name:4-amino-5-hydroxymethyl-2-methylpyrimidine synthetase added from:Halomonas_stevensii_SEED_model, no gene assigned.
- ATP + heptosyl-heptosyl-kdo2-lipidA => ADP + phospho-heptosyl-heptosyl-kdo2-lipidA in the cytosol_0. LPS heptose kinase I (LPS core synthesis), no gene assigned.
- ADP-L-glycero-D-manno-heptose + phospho-heptosyl-heptosyl-kdo2-lipidA => ADP + heptosyl-phospho-heptosyl-heptosyl-kdo2-lipidA in the cytosol_0. heptosyltransferase III (LPS core synthesis), no gene assigned.
- ATP + heptosyl-phospho-heptosyl-heptosyl-kdo2-lipidA => ADP + phospho-heptosyl-phospho-heptosyl-heptosyl-kdo2-lipidA in the cytosol_0. LPS heptose kinase II (LPS core synthesis), no gene assigned.
- CMP-KDO + phospho-heptosyl-phospho-heptosyl-heptosyl-kdo2-lipidA => CMP + kdo-phospho-heptosyl-phospho-heptosyl-heptosyl-kdo2-lipidA in the cytosol_0. 3-deoxy-D-manno-octulosonic acid transferase III (LPS core biosynthesis), no gene assigned.
- dTDP-rhamnose + kdo-phospho-heptosyl-phospho-heptosyl-heptosyl-kdo2-lipidA => dTDP + inner core oligosaccharide lipid A in the cytosol_0. rhamnosyltransferase I (LPS core biosynthesis), no gene assigned.
- UDP-glucose + inner core oligosaccharide lipid A => UDP + glucosyl-inner core oligosaccharide lipid A in the cytosol_0. glucosyltransferase I (LPS core synthesis), no gene assigned.
- UDP-glucose + glucosyl-inner core oligosaccharide lipid A => UDP + galactosyl-glucosyl-inner core oligosaccharide lipid A in the cytosol_0. galactosyltransferase I (LPS core synthesis), no gene assigned.
- UDP-glucose + galactosyl-glucosyl-inner core oligosaccharide lipid A => UDP + glucosyl-galactosyl-glucosyl-inner core oligosaccharide lipid A in the cytosol_0. glucosyltransferase II (LPS core synthesis), no gene assigned.
- UDP-glucose + glucosyl-galactosyl-glucosyl-inner core oligosaccharide lipid A => UDP + glucosyl-glucosyl-galactosyl-glucosyl-inner core oligosaccharide lipid A in the cytosol_0. glucosyltransferase III (LPS core synthesis), no gene assigned.
- ADP-L-glycero-D-manno-heptose + glucosyl-glucosyl-galactosyl-glucosyl-inner core oligosaccharide lipid A => ADP + core oligosaccharide lipid A in the cytosol_0. heptosyltransferase IV (LPS core synthesis), no gene assigned.
- ATP + NH3 + Undecaprenyl-diphospho-N-acetylmuramoyl-(N-acetylglucosamine)-L-alanyl-D-glutamyl-L-lysyl-D-alanyl-D-alanine => ADP + Phosphate + H+ + Undecaprenyl-diphospho-N-acetylmuramoyl-(N-acetylglucosamine)-L-alanyl-D-glutaminyl-L-lysyl-D-alanyl-D-alanine in the cytosol_0. Undecaprenyl-diphospho-N-acetylmuramoyl-(N-acetylglucosamine)- (EC 6.3.1.2), encoded by fig|1177117.3.peg.2600.
- O2 + 2 2-Methylbutyryl-CoA => 2 H2O + 2 Tiglyl-CoA in the cytosol_0. (S)-2-methylbutanoyl-CoA:oxygen 2,3-oxidoreductase (EC 1.3.99.2), encoded by fig|1177117.3.peg.420.
- Isopentenyldiphosphate + pendp => PPi + all-trans-Hexaprenyl diphosphate in the cytosol_0. PPTT (EC 2.5.1.-, 2.5.1.33), encoded by fig|1177117.3.peg.2633 or fig|1177117.3.peg.2146.
- Isopentenyldiphosphate + all-trans-Hexaprenyl diphosphate => PPi + all-trans-Heptaprenyl diphosphate in the cytosol_0. trans-hexaprenyltranstransferase (EC 2.5.1.-, 2.5.1.30), encoded by fig|1177117.3.peg.2633 or fig|1177117.3.peg.2146.
- Isopentenyldiphosphate + all-trans-Heptaprenyl diphosphate <=> PPi + Farnesylfarnesylgeraniol in the cytosol_0. rxn12008 (EC 2.5.1.-), encoded by fig|1177117.3.peg.2633 or fig|1177117.3.peg.2146.
- H2O + ATP => ADP + Phosphate + H+ in the cytosol_0. rxn07078 (EC 3.6.1.-), no gene assigned.
- Pyrroloquinoline-quinone + Choline => Betaine aldehyde + PQQH2 in the cytosol_0. Reaction Added from: gene association: original name:Choline:(PQQ) 1-oxidoreductase added from:Halomonas_stevensii_SEED_model (EC 1.1.99.1), no gene assigned.
- NADH + H+ + (2E)-Hexadecenoyl-CoA => NAD + Palmitoyl-CoA in the cytosol_0. acyl-CoA dehydrogenase (hexadecanoyl-CoA), encoded by fig|1177117.3.peg.420.
- H2O + 5-Hydroxyisourate => CO2 + Allantoin in the cytosol_0. rxn04133, no gene assigned.
- H+ + Malonyl-acyl-carrierprotein- + 8-methyl-nonanoyl-ACP => CO2 + ACP + 10-methyl-3-oxo-undecanoyl-ACP in the cytosol_0. 8-methyl-nonanoyl-ACP:malonyl-[acyl-carrier-protein] C-acyltransferase (decarboxylating) (EC 2.3.1.0), encoded by fig|1177117.3.peg.1075 and (fig|1177117.3.peg.2870 or fig|1177117.3.peg.287).
- NADPH + H+ + 10-methyl-3-oxo-undecanoyl-ACP <=> NADP + 10-methyl-3-hydroxy-undecanoyl-ACP in the cytosol_0. 10-methyl-3-oxo-undecanoyl-ACP:NADP+ oxidoreductase (EC 1.1.1.0), encoded by fig|1177117.3.peg.1549 or fig|1177117.3.peg.1053 or fig|1177117.3.peg.451 or fig|1177117.3.peg.285.
- H+ + Malonyl-acyl-carrierprotein- + 4-methyl-pentanoyl-ACP => CO2 + ACP + 6-methyl-3-oxo-heptanoyl-ACP in the cytosol_0. 4-methyl-pentanoyl-ACP:malonyl-[acyl-carrier-protein] C-acyltransferase (decarboxylating) (EC 2.3.1.0), encoded by fig|1177117.3.peg.1075 and (fig|1177117.3.peg.2870 or fig|1177117.3.peg.287).
- NADPH + H+ + 6-methyl-3-oxo-heptanoyl-ACP <=> NADP + 6-methyl-3-hydroxy-heptanoyl-ACP in the cytosol_0. 6-methyl-3-oxo-heptanoyl-ACP:NADP+ oxidoreductase (EC 1.1.1.0), encoded by fig|1177117.3.peg.1549 or fig|1177117.3.peg.1053 or fig|1177117.3.peg.451 or fig|1177117.3.peg.285.
- NADH + H+ + (2E)-Tetradecenoyl-CoA => NAD + Myristoyl-CoA in the cytosol_0. acyl-CoA dehydrogenase (tetradecanoyl-CoA), encoded by fig|1177117.3.peg.420.
- Succinylbenzoyl-CoA => CoA + 1-4-Dihydroxy-2-naphthoate in the cytosol_0. O-Succinylbenzoyl-CoA 1,4-dihydroxy-2-naphthoate-lyase (EC 4.1.3.36), encoded by fig|1177117.3.peg.1927.
- NAD + 3-Hydroxyisobutyrate <=> NADH + H+ + 3-Oxo-2-methylpropanoate in the cytosol_0. 3-Hydroxy-2-methylpropanoate:NAD+ oxidoreductase (EC 1.1.1.31), encoded by fig|1177117.3.peg.356 or fig|1177117.3.peg.2247.
- NAD + CoA + 3-Oxo-2-methylpropanoate => NADH + CO2 + Propionyl-CoA in the cytosol_0. 2-Methyl-3-oxopropanoate:NAD+ oxidoreductase (CoA-propanoylating) (EC 1.2.1.27), encoded by fig|1177117.3.peg.1922 or fig|1177117.3.peg.3144 or fig|1177117.3.peg.2006 or fig|1177117.3.peg.3219.
- H2O + Ala-Leu => L-Alanine + L-Leucine in the cytosol_0. aminopeptidase (EC 3.4.13.18), encoded by fig|1177117.3.peg.2852.
- H2O + Cyanate => Carbamate in the cytosol_0. carbamate hydro-lyase (EC 4.2.1.104), encoded by fig|1177117.3.peg.1310.
- H2O [cytosol_0] + ATP [cytosol_0] + 2 Citrate [extracellular_0] + fe3 [extracellular_0] => ADP [cytosol_0] + Phosphate [cytosol_0] + H+ [cytosol_0] + 2 Citrate [cytosol_0] + fe3 [cytosol_0]. iron (III) dicitrate transport via ABC system, encoded by fig|1177117.3.peg.929.
- Citrate <=> Isocitrate in the cytosol_0. citrate hydro-lyase (EC 4.2.1.3), encoded by () and (fig|1177117.3.peg.736) and (fig|1177117.3.peg.736) and () and (fig|1177117.3.peg.2806 or fig|1177117.3.peg.2105).
- 13 NADPH + Acetyl-CoA + 19 H+ + 7 Malonyl-CoA => 6 H2O + 13 NADP + 8 CoA + 7 CO2 + hexadecenoate in the cytosol_0. Reaction Added from: gene association: original name:b-ketoacyl synthetase (n-C16:1) added from:Halomonas_stevensii_SEED_model, no gene assigned.
- 11 NADPH [cytosol_0] + 16 H+ [cytosol_0] + 6 Malonyl-CoA [cytosol_0] + Isovaleryl-CoA [cytosol_0] => 5 H2O [cytosol_0] + 11 NADP [cytosol_0] + 7 CoA [cytosol_0] + 6 CO2 [cytosol_0] + Fatty acid (Iso-C17:1) [cytosol]. Reaction Added from: gene association: original name:b-ketoacyl synthetase (Iso-C17:1) added from:Halomonas_stevensii_SEED_model, no gene assigned.
- 11 NADPH [cytosol_0] + 16 H+ [cytosol_0] + 6 Malonyl-CoA [cytosol_0] + Isobutyryl-CoA [cytosol_0] => 5 H2O [cytosol_0] + 11 NADP [cytosol_0] + 7 CoA [cytosol_0] + 6 CO2 [cytosol_0] + Fatty acid (Iso-C16:1) [cytosol]. Reaction Added from: gene association: original name:b-ketoacyl synthetase (Iso-C16:1) added from:Halomonas_stevensii_SEED_model, no gene assigned.
- 15 NADPH + Acetyl-CoA + 22 H+ + 8 Malonyl-CoA => 7 H2O + 15 NADP + 9 CoA + 8 CO2 + octadecenoate in the cytosol_0. Reaction Added from: gene association: original name:b-ketoacyl synthetase (n-C18:1) added from:Halomonas_stevensii_SEED_model, no gene assigned.
- 16 NADPH + Acetyl-CoA + 23 H+ + 8 Malonyl-CoA => 7 H2O + 16 NADP + 9 CoA + 8 CO2 + ocdca in the cytosol_0. Reaction Added from: gene association: original name:b-ketoacyl synthetase (n-C18:0) added from:Halomonas_stevensii_SEED_model, no gene assigned.
- 11 NADPH [cytosol_0] + 16 H+ [cytosol_0] + 6 Malonyl-CoA [cytosol_0] + 2-Methylbutyryl-CoA [cytosol_0] => 5 H2O [cytosol_0] + 11 NADP [cytosol_0] + 7 CoA [cytosol_0] + 6 CO2 [cytosol_0] + Fatty acid (Anteiso-C17:1) [cytosol]. Reaction Added from: gene association: original name:b-ketoacyl synthetase (Anteiso-C17:1) added from:Halomonas_stevensii_SEED_model, no gene assigned.
- 12 NADPH + 17 H+ + 6 Malonyl-CoA + Isobutyryl-CoA => 5 H2O + 12 NADP + 7 CoA + 6 CO2 + fa6 in the cytosol_0. Reaction Added from: gene association: original name:KAS6 added from:Halomonas_stevensii_SEED_model, no gene assigned.
- ATP + CoA + H+ + fa6 => PPi + AMP + fa6coa in the cytosol_0. FACOAL160(ISO) (EC 6.2.1.3), encoded by fig|1177117.3.peg.655 or fig|1177117.3.peg.1342 or fig|1177117.3.peg.1077 or fig|1177117.3.peg.340 or fig|1177117.3.peg.1503 or fig|1177117.3.peg.3008.
- 10 NADPH + 14 H+ + 5 Malonyl-CoA + 2-Methylbutyryl-CoA => 4 H2O + 10 NADP + 6 CoA + 5 CO2 + fa4 in the cytosol_0. Reaction Added from: gene association: original name:KAS4 added from:Halomonas_stevensii_SEED_model, no gene assigned.
- ATP + CoA + H+ + fa4 => PPi + AMP + fa4coa in the cytosol_0. FACOAL150(anteiso) (EC 6.2.1.3), encoded by fig|1177117.3.peg.655 or fig|1177117.3.peg.1342 or fig|1177117.3.peg.1077 or fig|1177117.3.peg.340 or fig|1177117.3.peg.1503 or fig|1177117.3.peg.3008.
- 10 NADPH + 14 H+ + 5 Malonyl-CoA + Isovaleryl-CoA => 4 H2O + 10 NADP + 6 CoA + 5 CO2 + fa3 in the cytosol_0. Reaction Added from: gene association: original name:KAS3 added from:Halomonas_stevensii_SEED_model, no gene assigned.
- ATP + CoA + H+ + fa3 => PPi + AMP + fa3coa in the cytosol_0. FACOAL150(ISO) (EC 6.2.1.3), encoded by fig|1177117.3.peg.655 or fig|1177117.3.peg.1342 or fig|1177117.3.peg.1077 or fig|1177117.3.peg.340 or fig|1177117.3.peg.1503 or fig|1177117.3.peg.3008.
- 12 NADPH + 17 H+ + 6 Malonyl-CoA + 2-Methylbutyryl-CoA => 5 H2O + 12 NADP + 7 CoA + 6 CO2 + fa12 in the cytosol_0. Reaction Added from: gene association: original name:KAS12 added from:Halomonas_stevensii_SEED_model, no gene assigned.
- ATP + CoA + H+ + fa12 => PPi + AMP + fa12coa in the cytosol_0. FACOAL170(anteiso) (EC 6.2.1.3), encoded by fig|1177117.3.peg.655 or fig|1177117.3.peg.1342 or fig|1177117.3.peg.1077 or fig|1177117.3.peg.340 or fig|1177117.3.peg.1503 or fig|1177117.3.peg.3008.
- 12 NADPH + 17 H+ + 6 Malonyl-CoA + Isovaleryl-CoA => 5 H2O + 12 NADP + 7 CoA + 6 CO2 + fa11 in the cytosol_0. Reaction Added from: gene association: original name:KAS11 added from:Halomonas_stevensii_SEED_model, no gene assigned.
- ATP + CoA + H+ + fa11 => PPi + AMP + fa11coa in the cytosol_0. FACOAL170(ISO) (EC 6.2.1.3), encoded by fig|1177117.3.peg.655 or fig|1177117.3.peg.1342 or fig|1177117.3.peg.1077 or fig|1177117.3.peg.340 or fig|1177117.3.peg.1503 or fig|1177117.3.peg.3008.
- 10 NADPH + 14 H+ + 5 Malonyl-CoA + Isobutyryl-CoA => 4 H2O + 10 NADP + 6 CoA + 5 CO2 + fa1 in the cytosol_0. Reaction Added from: gene association: original name:KAS1 added from:Halomonas_stevensii_SEED_model, no gene assigned.
- ATP + CoA + H+ + fa1 => PPi + AMP + fa1coa in the cytosol_0. FACOAL140(ISO) (EC 6.2.1.3), encoded by fig|1177117.3.peg.655 or fig|1177117.3.peg.1342 or fig|1177117.3.peg.1077 or fig|1177117.3.peg.340 or fig|1177117.3.peg.1503 or fig|1177117.3.peg.3008.
- 14 NADPH + Acetyl-CoA + 20 H+ + 7 Malonyl-CoA => 6 H2O + 14 NADP + 8 CoA + 7 CO2 + Palmitate in the cytosol_0. Reaction Added from: gene association: original name:KAS8 added from:Halomonas_stevensii_SEED_model, no gene assigned.
- Acetyl-CoA + Carboxybiotin-carboxyl-carrier protein => Malonyl-CoA + Holo-[carboxylase] in the cytosol_0. Acetyl-CoA:carbon-dioxide ligase (ADP-forming) (EC 6.4.1.2), encoded by fig|1177117.3.peg.792 and fig|1177117.3.peg.1773.
- 12 NADPH + Acetyl-CoA + 17 H+ + 6 Malonyl-CoA => 5 H2O + 12 NADP + 7 CoA + 6 CO2 + Myristic acid in the cytosol_0. Reaction Added from: gene association: original name:b-ketoacyl synthetase (n-C14:0) added from:Halomonas_stevensii_SEED_model, no gene assigned.
- ATP + H2CO3 + Holo-[carboxylase] <=> ADP + Phosphate + H+ + Carboxybiotin-carboxyl-carrier protein in the cytosol_0. biotin-carboxyl-carrier-protein:carbon-dioxide ligase (ADP-forming) (EC 6.3.4.14), encoded by fig|1177117.3.peg.464 and fig|1177117.3.peg.463 and fig|1177117.3.peg.2522 and fig|1177117.3.peg.2522.